# Cell division > meiotic recombination

Organism: Arabidopsis thaliana
Source: MapMan bin assignment (MapMan store resource 532)

Cell division > meiotic recombination > meiotic initiation (9):
- SWI1 (SWITCH1)
- ASY2 (DNA-binding HORMA family protein)
- AT1G64625 (Serine/threonine-protein kinase WNK (With No Lysine)-like protein)
- AT5G23610 (DYAD protein)
- AT2G01810 (RING/FYVE/PHD zinc finger superfamily protein)
- ASY1 (DNA-binding HORMA family protein)
- MMD1 (RING/FYVE/PHD zinc finger superfamily protein)
- AT2G33793 (DNA ligase-like protein)
- ASY3 (asynaptic protein)

Cell division > meiotic recombination > meiotic double strand break initiation (9):
PRD1, AT1G60460, BIN4, DFO, PRD3, SPO11-2, RHL1, ATSPO11-1, MPS1

Cell division > meiotic recombination > meiotic double strand break processing (5):
GR1, MRE11, NBS1, PHS1, RAD50

Cell division > meiotic recombination > DNA strand exchange (16):
AHP2, AT3G52630, AT4G18590, AT4G19130, ATMND1, BRCA2(IV), BRCA2B, DMC1, RAD51C, RPA1A, RPA2, RPA32B, RPA70B, RPA70C, RPA70D, XRCC3

Cell division > meiotic recombination > meiotic crossover (37):
AT1G01880, AT1G03180, AT1G04650, AT1G08390, AT1G12790, AT1G48360, AT1G78790, AT2G30480, AT3G06670, AT3G27120, AT3G48900, AT4G14970, AT4G24710, AT5G08110, AT5G17070, AT5G39770, AT5G49390, AT5G50930, AtSPO22, EME1A, EME1B, FANCM, HEI10, MLH1, MLH3,
MSH4, MSH5, MUS81, PPX1, RCK, RECQ4A, RECQ4B, RMI1, SHOC1, TOP3A, ZYP1a, ZYP1b

Cell division > meiotic recombination > meiotic exit (3):
- AT5G44330 (Tetratricopeptide repeat (TPR)-like superfamily protein)
- AT3G51280 (Tetratricopeptide repeat (TPR)-like superfamily protein)
- MS5 (Tetratricopeptide repeat (TPR)-like superfamily protein)

Identifier: 13.3
Parent bin: Cell division
Child terms with annotated genes: Cell division > meiotic recombination > meiotic initiation (9); Cell division > meiotic recombination > meiotic double strand break initiation (9); Cell division > meiotic recombination > meiotic double strand break processing (5); Cell division > meiotic recombination > DNA strand exchange (16); Cell division > meiotic recombination > meiotic crossover (37); Cell division > meiotic recombination > meiotic exit (3)
